Citric acid cycle in Bifidobacterium animalis ERR2221337
Subsystem of AGORA2 Bifidobacterium animalis ERR2221337, a genome-scale metabolic model of Bifidobacterium animalis ERR2221337, version 2.01. It holds 13 reactions and 6 genes.

reaction | equation | compartment | EC | gene rule | PMID
ACONTa: aconitase (half-reaction A, Citrate hydro-lyase) | Citrate ⇌ cis-Aconitate + Water | cytosol | 4.2.1.3 | ERR2221337.contigs.RAST.CDS.308 and ERR2221337.contigs.RAST.CDS.308 | -
ACONTb: aconitase (half-reaction B, Isocitrate hydro-lyase) | cis-Aconitate + Water ⇌ Isocitrate | cytosol | 4.2.1.3 | ERR2221337.contigs.RAST.CDS.308 and ERR2221337.contigs.RAST.CDS.308 | -
OAASr: Oxaloacetate synthase, reversible | Citrate + Coenzyme A + proton ⇌ Acetyl-CoA + Water + Oxaloacetate | cytosol | 2.3.3.1, 2.3.3.3, 4.1.3.7 | ERR2221337.contigs.RAST.CDS.1633 | -
MDH: Malate Dehydrogenase | L-malate + Nicotinamide adenine dinucleotide ⇌ proton + Nicotinamide adenine dinucleotide - reduced + Oxaloacetate | cytosol | 1.1.1.299, 1.1.1.37 | - | -
PPCK: phosphoenolpyruvate carboxykinase | ATP + Oxaloacetate → ADP + Carbon dioxide + Phosphoenolpyruvate | cytosol | 4.1.1.49 | - | -
SUCD4: succinate dehyrdogenase | Flavin adenine dinucleotide reduced + Ubiquinone-8 ⇌ Flavin adenine dinucleotide oxidized + Ubiquinol-8 | cytosol | 1.3.99.1 | ERR2221337.contigs.RAST.CDS.1105 and ERR2221337.contigs.RAST.CDS.1106 | -
FRD2: fumarate reductase | Fumarate + Menaquinol 8 → Menaquinone 8 + Succinate | cytosol | 1.3.99.1 | ERR2221337.contigs.RAST.CDS.1106 or (ERR2221337.contigs.RAST.CDS.1105 and ERR2221337.contigs.RAST.CDS.1106) | -
SUCD1: succinate dehydrogenase | Flavin adenine dinucleotide oxidized + Succinate ⇌ Flavin adenine dinucleotide reduced + Fumarate | cytosol | 1.3.5.2 | unknown gene and ERR2221337.contigs.RAST.CDS.1106 and ERR2221337.contigs.RAST.CDS.1105 | -
FRD3: fumarate reductase | 2-Demethylmenaquinol 8 + Fumarate → 2-Demethylmenaquinone 8 + Succinate | cytosol | 1.3.99.1 | ERR2221337.contigs.RAST.CDS.1106 or (ERR2221337.contigs.RAST.CDS.1106 and ERR2221337.contigs.RAST.CDS.1105) | -
SUCDi: succinate dehydrogenase (irreversible) | Ubiquinone-8 + Succinate → Fumarate + Ubiquinol-8 | cytosol | 1.3.5.2 | ERR2221337.contigs.RAST.CDS.1106 or (ERR2221337.contigs.RAST.CDS.1106 and ERR2221337.contigs.RAST.CDS.1105) | -
FRD7: fumarate reductase | Fumarate + Ubiquinol-8 → Ubiquinone-8 + Succinate | cytosol | 1.3.99.1 | - | -
SUCOAS: succinyl-CoA synthetase (ADP-forming) | ATP + Coenzyme A + Succinate ⇌ ADP + hydrogenphosphate + Succinyl-CoA | cytosol | 6.2.1.5 | ERR2221337.contigs.RAST.CDS.1357 and ERR2221337.contigs.RAST.CDS.1358 | -
FUM: Fumarase | Fumarate + Water ⇌ L-malate | cytosol | 4.2.1.2 | - | -